RPAP1: predicted functional interactions
Reactome functional interaction network. Organism: Homo sapiens.

RPAP1 has a predicted functional interaction (classifier score) with POLR2B (0.91).